# TULP3
Organism: Homo sapiens
Evidence: text mining, prediction, high-throughput screens or automatic expansion of pathway diagrams; not curated as such by hand
Identifier: O75386
Protein name: Tubby-related protein 3

Text-mined or predicted regulation:
- Transcription factors without a cited paper, each regulates transcription of TULP3: CEBPA, CTCF, EGR1, ETS1, FOS, GATA2, TFAP2C [PAZAR, DoRothEA confidence D]; E2F1, NFYA, RFX5, TGIF2, ZFX [ReMap, DoRothEA confidence D]; MITF [HOCOMOCO, JASPAR, PAZAR, DoRothEA confidence C]; MYC [RegNetwork, TRED, DoRothEA confidence D]; SREBF1 [HOCOMOCO, JASPAR, ReMap, DoRothEA confidence C]; STAT5B [ARACNe-GTEx, ReMap, DoRothEA confidence C]